Pectin degradation in Devosia aurantiaca

Class: Glycan metabolism. Proteins placed by automatic annotation (unreviewed entries).

Sub-pathway: 2-dehydro-3-deoxy-D-gluconate from pectin
Step 4 of 5: 5-dehydro-4-deoxy-D-glucuronate isomerase (EC 5.3.1.17). Genes: kduI (G5575_12305, A0A6M1SNS6)
  5-dehydro-4-deoxy-D-glucuronate = 3-deoxy-D-glycero-2,5-hexodiulosonate [RHEA:23896]
